Pathway: Other glycan degradation - Cyanobacterium endosymbiont of Rhopalodia gibberula
KEGG pathway cer00511
Organism: Cyanobacterium endosymbiont of Rhopalodia gibberula (Prokaryotes > Bacteria > Cyanobacteriota > unclassified Cyanobacteria)
Derived from the reference map by orthology, which does not show that the pathway is active here.
Class: Metabolism > Glycan biosynthesis and metabolism

## Genes
RGRSB_1047: putative alpha-mannosidase [K01191; EC 3.2.1.24]
RGRSB_0164: glucosylceramidase [K17108; EC 3.2.1.45]
